Degradation of flavonoids - Mycolicibacterium grossiae
KEGG pathway mgro00946
Organism: Mycolicibacterium grossiae (Prokaryotes > Bacteria > Actinomycetota > Mycolicibacterium)
Projected from a reference pathway through KEGG orthologs, so not all of it need apply to this organism.
Only part of this genome's gene assignments is listed here.
Class: Metabolism > Biosynthesis of other secondary metabolites

Flavonoids are polyphenolic compounds with the C6-C3-C6 skeleton structure. Natural flavonoids, including their O-glycoside and C-glycoside forms, are synthesized as plant secondary metabolites and thus ubiquitously found in foods of plant origin. Because of the potential health benefits of dietary flavonoids, there has been much interest in characterizing the involvement of gut microbiome and identifying key metabolites and their interactions. For example, equol metabolized from soy products is known to have estrogenic activity.

Reactions
Daidzin => Daidzein. Daidzin + H2O <=> Daidzein + beta-D-Glucose (R13051, EC 3.2.1.21). Catalysed by beta-glucosidase: FZ046_04045.
Genistin => Genistein. Genistin + H2O <=> Genistein + beta-D-Glucose (R13052, EC 3.2.1.21). Catalysed by beta-glucosidase: FZ046_04045.
Isoquercitrin => Quercetin. Isoquercitrin + H2O <=> Quercetin + beta-D-Glucose (R13065, EC 3.2.1.21). Catalysed by beta-glucosidase: FZ046_04045.
Naringenin 7-O-beta-D-glucoside => Naringenin. Naringenin 7-O-beta-D-glucoside + H2O <=> Naringenin + beta-D-Glucose (R13081, EC 3.2.1.21). Catalysed by beta-glucosidase: FZ046_04045.
